Propanoate degradation in Paenisporosarcina antarctica

Class: Organic acid metabolism. Proteins placed by automatic annotation (unreviewed entries).

Member: methylisocitrate lyase (EC 4.1.3.30). Genes: prpB (E2636_16925, A0A4P7A2P4)
  (2S,3R)-3-hydroxybutane-1,2,3-tricarboxylate = pyruvate + succinate [RHEA:16809]
